Organism: Sphingomonas aurantiaca. Proteins placed by automatic annotation (unreviewed entries).

Sub-pathway: L-cysteine from L-serine
Step 2 of 2: cysteine synthase (EC 2.5.1.47). Genes: C8J26_3278 (A0A2T5GI05)
  O-acetyl-L-serine + hydrogen sulfide = L-cysteine + acetate [RHEA:14829]

Pathway: L-cysteine biosynthesis (amino-acid biosynthesis) in Sphingomonas aurantiaca.
